Biotin biosynthesis in Candidatus Nitrosotenuis uzonensis

Class: Cofactor biosynthesis. Proteins placed by automatic annotation (unreviewed entries).

Sub-pathway: 7,8-diaminononanoate from 8-amino-7-oxononanoate (SAM route)
Step 1 of 1: adenosylmethionine--8-amino-7-oxononanoate transaminase (EC 2.6.1.62). Genes: bioA (NITUZ_30276, V6ASM1)
  (8S)-8-amino-7-oxononanoate + S-adenosyl-L-methionine = S-adenosyl-4-methylsulfanyl-2-oxobutanoate + (7R,8S)-7,8-diammoniononanoate [RHEA:16861]

Sub-pathway: biotin from 7,8-diaminononanoate
Step 1 of 2: dethiobiotin synthase (EC 6.3.3.3). Genes: bioD (NITUZ_30277, V6ASS4)
  (7R,8S)-7,8-diammoniononanoate + CO2 + ATP = (4R,5S)-dethiobiotin + ADP + phosphate + 3 H(+) [RHEA:15805]
Step 2 of 2: biotin synthase (EC 2.8.1.6). Genes: bioB (NITUZ_30275, V6ASZ4)
  (4R,5S)-dethiobiotin + (sulfur carrier)-SH + 2 reduced [2Fe-2S]-[ferredoxin] + 2 S-adenosyl-L-methionine = (sulfur carrier)-H + biotin + 2 5'-deoxyadenosine + 2 L-methionine + 2 oxidized [2Fe-2S]-[ferredoxin] [RHEA:22060]
